# Carbon fixation pathways in prokaryotes - Acidithiobacillus ferrivorans
KEGG pathway afi00720
Organism: Acidithiobacillus ferrivorans (Prokaryotes > Bacteria > other Pseudomonadota > Acidithiobacillus)
Genes are placed on KEGG's reference pathway by orthology. The organism may not use every step.
Class: Metabolism > Energy metabolism

Reactions
  Acetyl-CoA => Malonyl-CoA. ATP + Acetyl-CoA + HCO3- <=> ADP + Orthophosphate + Malonyl-CoA (R00742, EC 6.4.1.2). Catalysed by acetyl-CoA carboxylase, biotin carboxylase subunit: Acife_2830; acetyl-CoA carboxylase biotin carboxyl carrier protein: Acife_2829.
  Fumarate <=> (S)-Malate. (S)-Malate <=> Fumarate + H2O (R01082, EC 4.2.1.2). Catalysed by fumarate hydratase, class II: Acife_0585.
  Pyruvate => Phosphoenolpyruvate. ATP + Pyruvate + H2O <=> AMP + Phosphoenolpyruvate + Orthophosphate (R00199, EC 2.7.9.2). Catalysed by pyruvate, water dikinase: Acife_2009.
  Phosphoenolpyruvate => Oxaloacetate. Orthophosphate + Oxaloacetate <=> H2O + Phosphoenolpyruvate + CO2 (R00345, EC 4.1.1.31). Catalysed by phosphoenolpyruvate carboxylase: Acife_1420.
  Succinate => Succinyl-CoA. ATP + Succinate + CoA <=> ADP + Orthophosphate + Succinyl-CoA (R00405, EC 6.2.1.5). Catalysed by succinyl-CoA synthetase alpha subunit: Acife_0630; succinyl-CoA synthetase beta subunit: Acife_0628.
  2-Oxoglutarate => Isocitrate. Isocitrate + NADP+ <=> 2-Oxoglutarate + CO2 + NADPH + H+ (R00267, EC 1.1.1.42). Catalysed by isocitrate dehydrogenase: Acife_0627.
  10-Formyltetrahydrofolate => 5,10-Methenyltetrahydrofolate. 5,10-Methenyltetrahydrofolate + H2O <=> 10-Formyltetrahydrofolate + H+ (R01655, EC 3.5.4.9). Catalysed by methylenetetrahydrofolate dehydrogenase (NADP+) / methenyltetrahydrofolate cyclohydrolase: Acife_1414.
  5,10-Methenyltetrahydrofolate => 5,10-Methylenetetrahydrofolate. 5,10-Methylenetetrahydrofolate + NADP+ <=> 5,10-Methenyltetrahydrofolate + NADPH (R01220, EC 1.5.1.5). Catalysed by methylenetetrahydrofolate dehydrogenase (NADP+) / methenyltetrahydrofolate cyclohydrolase: Acife_1414.
  5,10-Methylenetetrahydrofolate => 5-Methyltetrahydrofolate. 5-Methyltetrahydrofolate + NAD+ <=> 5,10-Methylenetetrahydrofolate + NADH + H+ (R07168, EC 1.5.1.54). Catalysed by methylenetetrahydrofolate reductase (NADH): Acife_0972.
  Acetyl phosphate <=> Acetate. ATP + Acetate <=> ADP + Acetyl phosphate (R00315, EC 2.7.2.1). Catalysed by acetate kinase: Acife_2012.

Other genes on the map
  Acife_1314: Acetyl-coenzyme
  Acife_2196: Acetyl-coenzyme
  Acife_1707: Acetyl-coenzyme
